One subsystem of EMBL GEMs Rubrimonas cliftonensis DSM 15345, a genome-scale metabolic model of Rubrimonas cliftonensis DSM 15345: 13 reactions and 18 genes.
The model file names no subsystems; reactions are grouped by the subsystem or pathway that their identifiers have in BiGG, VMH, KEGG or MetaCyc, so a group may be only a fragment of its pathway.

reaction | equation | compartment | EC | gene rule | PMID
Aspartate kinase | L-Aspartate + ATP <=> 4-Phospho-L-aspartate + ADP | cytosol | 2.7.2.4 | WP_093251152.1 | -
Aspartate-semialdehyde dehydrogenase | L-Aspartate 4-semialdehyde + NADP+ + Phosphate <=> 4-Phospho-L-aspartate + H+ + NADPH | cytosol | 1.2.1.11 | WP_093253698.1 | -
L-allo-threonine dehydrogenase | L-Allo-threonine + NADP+ <=> L-2-Amino-3-oxobutanoate + H+ + NADPH | cytosol | 1.1.1.381 | WP_093254603.1 | -
Homoserine dehydrogenase (NADPH) | L-Homoserine + NADP+ <=> L-Aspartate 4-semialdehyde + H+ + NADPH | cytosol | 1.1.1.3 | WP_093247849.1 or WP_093256214.1 | -
Dihydrodipicolinate synthase | L-Aspartate 4-semialdehyde + Pyruvate => 2,3-Dihydrodipicolinate + H+ + 2 H2O | cytosol | - | WP_093248790.1 or WP_093249597.1 or WP_093250458.1 or WP_093256833.1 | -
Dihydrodipicolinate reductase (NADPH) | 2,3-Dihydrodipicolinate + H+ + NADPH => NADP+ + 2,3,4,5-Tetrahydrodipicolinate | cytosol | 1.3.1.26 | WP_093254387.1 | -
Tetrahydrodipicolinate succinylase | H2O + Succinyl-CoA + 2,3,4,5-Tetrahydrodipicolinate => CoA + N-Succinyl-2-L-amino-6-oxoheptanedioate | cytosol | 2.3.1.117 | WP_093250079.1 | -
Succinyldiaminopimelate transaminase | 2-Oxoglutarate + N-Succinyl-LL-2,6-diaminoheptanedioate <=> L-Glutamate + N-Succinyl-2-L-amino-6-oxoheptanedioate | cytosol | 2.6.1.17 | WP_093253477.1 or WP_093254405.1 | -
Homoserine kinase | ATP + L-Homoserine => ADP + H+ + O-Phospho-L-homoserine | cytosol | 2.7.1.39 | - | -
Threonine synthase | H2O + O-Phospho-L-homoserine => Phosphate + L-Threonine | cytosol | 4.2.3.1 | WP_093255543.1 | -
Succinyl-diaminopimelate desuccinylase | H2O + N-Succinyl-LL-2,6-diaminoheptanedioate => LL-2,6-Diaminoheptanedioate + Succinate | cytosol | 3.5.1.18 | WP_093250072.1 or WP_093255241.1 | -
Diaminopimelate epimerase | LL-2,6-Diaminoheptanedioate <=> Meso-2,6-Diaminoheptanedioate | cytosol | 5.1.1.7 | WP_093249762.1 | -
Diaminopimelate decarboxylase | Meso-2,6-Diaminoheptanedioate + H+ => CO2 + L-Lysine | cytosol | 4.1.1.20 | WP_093254613.1 | -

Genes: WP_093253698.1, WP_093251152.1, WP_093254603.1, WP_093254613.1, WP_093249762.1, WP_093254387.1, WP_093248790.1, WP_093249597.1, WP_093250458.1, WP_093256833.1, WP_093247849.1, WP_093256214.1, WP_093250072.1, WP_093255241.1, WP_093253477.1, WP_093254405.1, WP_093250079.1, WP_093255543.1

Subsystem: Threonine and Lysine Metabolism